EMBL GEMs Thiorhodospira sibirica ATCC 700588: Transport, Outer Membrane
Organism: Thiorhodospira sibirica ATCC 700588
29 reactions and 9 genes.
The model file names no subsystems; reactions are grouped by the subsystem or pathway that their identifiers have in BiGG, VMH, KEGG or MetaCyc, so a group may be only a fragment of its pathway.

1. 3-methylbutanoic acid transport via diffusion (extracellular to periplasm)
   3-Methylbutanoic acid [extracellular space] ⇌ 3-Methylbutanoic acid [periplasm]
   Genes: WP_050984824.1 or WP_083824681.1

2. 3OXOADPt LPAREN ex RPAREN
   3-Oxoadipate [extracellular space] ⇌ 3-Oxoadipate [periplasm]

3. 4-Hydroxybenzoate transport (extracellular)
   4-Hydroxybenzoate [extracellular space] ⇌ 4-Hydroxybenzoate [periplasm]
   Genes: WP_050984824.1 or WP_083824681.1

4. Arsenate transporter (extracellular to periplasm)
   Arsenate [extracellular space] ⇌ Arsenate [periplasm]
   Genes: WP_050984824.1 or WP_083824681.1

5. CHOLS LPAREN ex RPAREN
   Choline sulfate [extracellular space] ⇌ Choline sulfate [periplasm]
   Genes: WP_006786126.1

6. Chloramphenicol transport via TolC system
   Chloramphenicol [periplasm] + H+ [periplasm] → H+ [cytosol] + Chloramphenicol [extracellular space]
   Genes: (WP_006786819.1 and WP_006787090.1 and WP_006787091.1) or (WP_006786819.1 and WP_006787091.1 and WP_006787170.1)

7. Fatty acid (dodecanoate) transport via facilitated irreversible diffusion (extracellular to periplasm)
   Dodecanoate (n-C12:0) [extracellular space] → Dodecanoate (n-C12:0) [periplasm]
   Genes: WP_006788348.1

8. Doxorubicin transport via TolC system
   Doxorubicin [periplasm] + H+ [periplasm] → H+ [cytosol] + Doxorubicin [extracellular space]
   Genes: (WP_006786819.1 and WP_006787090.1 and WP_006787091.1) or (WP_006786819.1 and WP_006787091.1 and WP_006787170.1)

9. Fe-enterobactin transport via ton system (extracellular)
   Fe-enterobactin [extracellular space] + H+ [periplasm] → H+ [cytosol] + Fe-enterobactin [periplasm]

10. Fusidic acid transport via TolC system
   Fusidic acid [periplasm] + H+ [periplasm] → H+ [cytosol] + Fusidic acid [extracellular space]
   Genes: (WP_006786819.1 and WP_006787090.1 and WP_006787091.1) or (WP_006786819.1 and WP_006787091.1 and WP_006787170.1)

11. Guanine transport via diffusion (extracellular to periplasm)
   Guanine [extracellular space] ⇌ Guanine [periplasm]
   Genes: WP_050984824.1 or WP_083824681.1

12. Hexadecanoate transport via facilitated irreversible diffusion (extracellular to periplasm)
   Hexadecanoate (n-C16:0) [extracellular space] → Hexadecanoate (n-C16:0) [periplasm]
   Genes: WP_006788348.1

13. Hexadecenoate transport via facilitated irreversible diffusion (extracellular to periplasm)
   Hexadecenoate (n-C16:1) [extracellular space] → Hexadecenoate (n-C16:1) [periplasm]
   Genes: WP_006788348.1

14. 4-hydroxyphenylacetate transport via diffusion (extracellular to periplasm)
   4-Hydroxyphenylacetate [extracellular space] ⇌ 4-Hydroxyphenylacetate [periplasm]
   Genes: WP_006787889.1

15. KDO(2)-lipid IV A transport via vector (periplasm to extracellular)
   KDO(2)-lipid IV(A) [periplasm] → KDO(2)-lipid IV(A) [extracellular space]

16. Minocycline transport via TolC system
   H+ [periplasm] + Minocycline [periplasm] → H+ [cytosol] + Minocycline [extracellular space]
   Genes: (WP_006786819.1 and WP_006787090.1 and WP_006787091.1) or (WP_006786819.1 and WP_006787091.1 and WP_006787170.1)

17. Nitrogen exchange, diffusion (extra-organism to periplasm)
   Nitrogen [extracellular space] ⇌ Nitrogen [periplasm]
   Genes: WP_050984824.1 or WP_083824681.1

18. Octadecanoate transport via facilitated irreversible diffusion (extracellular to periplasm)
   Octadecanoate (n-C18:0) [extracellular space] → Octadecanoate (n-C18:0) [periplasm]
   Genes: WP_006788348.1

19. Octadecenoate (n-C18:1) transport via facilitated irreversible diffusion (extracellular to periplasm)
   Octadecenoate (n-C18:1) [extracellular space] → Octadecenoate (n-C18:1) [periplasm]
   Genes: WP_006788348.1

20. Protoheme transport irreversible out via diffusion (periplasm to extracellular)
   Protoheme [periplasm] → Protoheme [extracellular space]

21. Salmochelin S4 Fe III transport via ton system extracellular
   H+ [periplasm] + Salmochelin-S4-Fe-III [extracellular space] → H+ [cytosol] + Salmochelin-S4-Fe-III [periplasm]

22. Toluene  outer membrane porin transport
   Toluene [extracellular space] ⇌ Toluene [periplasm]
   Genes: WP_050984824.1 or WP_083824681.1

23. Tetradecanoate transport via facilitated irreversible diffusion (extracellular to periplasm)
   Tetradecanoate (n-C14:0) [extracellular space] → Tetradecanoate (n-C14:0) [periplasm]
   Genes: WP_006788348.1

24. Tetradecenoate transport via facilitated irreversible diffusion (extracellular to periplasm)
   Tetradecenoate (n-C14:1) [extracellular space] → Tetradecenoate (n-C14:1) [periplasm]
   Genes: WP_006788348.1

25. Tetracycline transport via TolC system
   H+ [periplasm] + Tetracycline [periplasm] → H+ [cytosol] + Tetracycline [extracellular space]
   Genes: (WP_006786819.1 and WP_006787090.1 and WP_006787091.1) or (WP_006786819.1 and WP_006787091.1 and WP_006787170.1)

26. Novobiocin transport via diffusion (extracellular to periplasm)
   Novobiocin [extracellular space] ⇌ Novobiocin [periplasm]
   Genes: none (spontaneous)

27. Novobiocin transport via TolC system
   H+ [periplasm] + Novobiocin [periplasm] → H+ [cytosol] + Novobiocin [extracellular space]
   Genes: (WP_006786819.1 and WP_006787090.1 and WP_006787091.1) or (WP_006786819.1 and WP_006787091.1 and WP_006787170.1)

28. Rifampin transport via diffusion (extracellular to periplasm)
   Rifampin [extracellular space] ⇌ Rifampin [periplasm]
   Genes: none (spontaneous)

29. Rifampin transport via TolC system
   H+ [periplasm] + Rifampin [periplasm] → H+ [cytosol] + Rifampin [extracellular space]
   Genes: (WP_006786819.1 and WP_006787090.1 and WP_006787091.1) or (WP_006786819.1 and WP_006787091.1 and WP_006787170.1)

Genes: WP_050984824.1, WP_083824681.1, WP_006786126.1, WP_006786819.1, WP_006787090.1, WP_006787091.1, WP_006787170.1, WP_006788348.1, WP_006787889.1